Nitrate reduction (assimilation) in Amphritea balenae

Class: Nitrogen metabolism. Proteins placed by automatic annotation (unreviewed entries).

Other members. Genes: EHS89_01915 (A0A3P1SVW9)
